Organism: Rattus norvegicus (translated from human by orthology)
Evidence: text mining, prediction, high-throughput screens or automatic expansion of pathway diagrams; not curated as such by hand

Text-mined or predicted regulation:
1. Transcription factors without a cited paper, each regulates transcription of [this gene product]: E2f4, Egr1 [PAZAR, DoRothEA confidence D]

Target: A6JG66
Identifier: A6JG66